One subsystem of Path2Models BMID000000142767, a genome-scale metabolic model of Burkholderia phenoliruptrix BR3459a: 2 reactions and 2 genes.
The model assigns no subsystems; reactions are grouped by the KEGG pathway of their KEGG reaction, so a group may be only a fragment of its pathway. Arrows are two-way because the pipeline did not curate directions.

reaction | equation | compartment | EC | gene rule | PMID
UDP-glucose:N-acylsphingosine D-glucosyltransferase | H(+) + UDP + beta-D-glucosyl-(1<->1)-ceramide <-> N-acylsphingosine + UDP-D-glucose(2-) | intracellular | 2.4.1.80 | BUPH_02073 or BUPH_02078 | -
D-Glucosyl-N-acylsphingosine glucohydrolase | H2O + beta-D-glucosyl-(1<->1)-ceramide <-> N-acylsphingosine + D-glucopyranose | intracellular | 3.2.1.45, 3.2.1.62 | BUPH_02073 or BUPH_02078 | -

Genes: BUPH_02073, BUPH_02078

Subsystem: Sphingolipid metabolism